Organism: Saccharum spontaneum
Source: MapMan bin assignment (PLAZA 5.0)

Genes assigned to this bin (14):
Sspon.01G0006240-1A, Sspon.01G0006240-2B, Sspon.01G0036040-1B, Sspon.01G0036040-2D, Sspon.01G0051730-1C, Sspon.04G0010670-1A, Sspon.04G0010670-2C, Sspon.05G0011700-1A, Sspon.05G0011700-2B, Sspon.05G0011700-3C, Sspon.05G0018970-1A, Sspon.05G0018970-2B, Sspon.05G0018970-3C, Sspon.05G0018970-4D

MapMan bin: Lipid metabolism > galactolipid and sulfolipid biosynthesis > digalactosyldiacylglycerol synthase (DGD)
Identifier: 5.3.3
Parent bin: Lipid metabolism > galactolipid and sulfolipid biosynthesis
